# Pdx1
Organism: Rattus norvegicus (translated from human by orthology)
Evidence: text mining, prediction, high-throughput screens or automatic expansion of pathway diagrams; not curated as such by hand
Identifier: P52947
Protein name: Pancreas/duodenum homeobox protein 1

Text-mined or predicted regulation:
- Zglp1 induces transcription of Pdx1 [ExTRI; PMID 12437983, 23331010, 23703573]
- Mafb (Transcription factor MafB) induces transcription of Pdx1 [ExTRI, GEREDB; PMID 18199433, 18522939]
- Ptf1a (Pancreas transcription factor 1 subunit alpha) induces transcription of Pdx1 [ExTRI; PMID 17403901, 17803961]
- Cebpb (CCAAT/enhancer-binding protein beta) induces transcription of Pdx1 [ExTRI; PMID 20424162]
- Hnf1b (Hepatocyte nuclear factor 1-beta) induces transcription of Pdx1 [GEREDB; PMID 11731484]
- Mxd1 induces transcription of Pdx1 [ExTRI; PMID 12684063]
- Nr0b2 (Nuclear receptor subfamily 0 group B member 2) represses transcription of Pdx1 [ExTRI, GEREDB; PMID 17259388]
- Nr1h2 (Oxysterols receptor LXR-beta) induces transcription of Pdx1 [GEREDB; PMID 16644917]
- Pbx1 induces transcription of Pdx1 [ExTRI; PMID 12970316]
- Rbpj induces transcription of Pdx1 [ExTRI, GEREDB; PMID 17803961]
- Sp1 (Transcription factor Sp1) induces transcription of Pdx1 [ExTRI, TFactS, DoRothEA confidence D; PMID 11278466]
- Ssrp1 (FACT complex subunit SSRP1) induces transcription of Pdx1 [ExTRI; PMID 12437983]
- Tcf3 induces transcription of Pdx1 [ExTRI; PMID 12970316]
- Transcription factors without a cited paper, each regulates transcription of Pdx1: A0A8I6AEB9 [ReMap, DoRothEA confidence D]; Prdm14 [PAZAR, DoRothEA confidence D]; Suz12 [ENCODE-proximal]
- Phosphorylation at Thr11 by Pdx1 [REACH; PMID 24633305]